Protein modification > lipidation > Cys-linked S-acylation > group-B protein S-acyltransferase activities > protein S-acyltransferase
Manihot esculenta, MapMan bin assignment (MapMan store resource 540)

Identifier: 18.3.3.2.4
Parent bin: Protein modification > lipidation > Cys-linked S-acylation > group-B protein S-acyltransferase activities

Genes assigned to this bin (1):
- LOC110613923 (probable protein S-acyltransferase 1)
